# Pantothenate and CoA biosynthesis - Vulcanisaeta souniana
KEGG pathway vso00770
Organism: Vulcanisaeta souniana (Prokaryotes > Archaea > Thermoproteota > Vulcanisaeta)
Derived from the reference map by orthology, which does not show that the pathway is active here.
Only part of this genome's gene assignments is listed here.
Class: Metabolism > Metabolism of cofactors and vitamins

## Coenzyme A biosynthesis, archaea, 2-oxoisovalerate => 4-phosphopantoate => CoA (module M00914, partly present)
Step 1: 3-Methyl-2-oxobutanoic acid => 2-Dehydropantoate. 5,10-Methylenetetrahydrofolate + 3-Methyl-2-oxobutanoic acid + H2O <=> Tetrahydrofolate + 2-Dehydropantoate (R01226, EC 2.1.2.11). Catalysed by 3-methyl-2-oxobutanoate hydroxymethyltransferase: Vsou_19740.
Step 2: 2-Dehydropantoate <=> (R)-Pantoate. (R)-Pantoate + NADP+ <=> 2-Dehydropantoate + NADPH + H+ (R02472, EC 1.1.1.169). Catalysed by 2-dehydropantoate 2-reductase: Vsou_23320.
Step 3: (R)-Pantoate => (R)-4-Phosphopantoate. ATP + (R)-Pantoate <=> ADP + (R)-4-Phosphopantoate (R09378, EC 2.7.1.169). Catalysed by pantoate kinase: Vsou_19780.
Step 4: (R)-4-Phosphopantoate => D-4'-Phosphopantothenate. ATP + (R)-4-Phosphopantoate + beta-Alanine <=> AMP + Diphosphate + D-4'-Phosphopantothenate (R09379, EC 6.3.2.36). Catalysed by 4-phosphopantoate---beta-alanine ligase: Vsou_19750.
Step 5: D-4'-Phosphopantothenate => (R)-4'-Phosphopantothenoyl-L-cysteine. CTP + D-4'-Phosphopantothenate + L-Cysteine <=> CMP + Diphosphate + (R)-4'-Phosphopantothenoyl-L-cysteine (R04231, EC 6.3.2.5). Catalysed by phosphopantothenoylcysteine decarboxylase / phosphopantothenate---cysteine ligase: Vsou_25150.
Step 6: (R)-4'-Phosphopantothenoyl-L-cysteine => Pantetheine 4'-phosphate. (R)-4'-Phosphopantothenoyl-L-cysteine <=> Pantetheine 4'-phosphate + CO2 (R03269, EC 4.1.1.36). Catalysed by phosphopantothenoylcysteine decarboxylase / phosphopantothenate---cysteine ligase: Vsou_25150.
Step 7: Pantetheine 4'-phosphate <=> Dephospho-CoA. ATP + Pantetheine 4'-phosphate <=> Diphosphate + Dephospho-CoA (R03035, EC 2.7.7.3). Catalysed by pantetheine-phosphate adenylyltransferase: Vsou_24050.
Step 8: Dephospho-CoA => CoA. Reaction R12608.

## Further reactions
- L-Valine <=> 3-Methyl-2-oxobutanoic acid. L-Valine + 2-Oxoglutarate <=> 3-Methyl-2-oxobutanoic acid + L-Glutamate (R01214, EC 2.6.1.42). Catalysed by branched-chain amino acid aminotransferase: ilvE (Vsou_21400).
- 3-Aminopropanal => beta-Alanine. 3-Aminopropanal + NAD+ + H2O <=> beta-Alanine + NADH + H+ (R00904, EC 1.2.1.3). Catalysed by aldehyde dehydrogenase (NAD+): Vsou_08910.
- Pyruvate => (S)-2-Acetolactate. (S)-2-Acetolactate + CO2 <=> 2 Pyruvate (R00226, EC 2.2.1.6). Catalysed by acetolactate synthase I/II/III large subunit: Vsou_15570, Vsou_16190; acetolactate synthase II small subunit: Vsou_16180.
- (S)-2-Acetolactate => (R)-2,3-Dihydroxy-3-methylbutanoate. (R)-2,3-Dihydroxy-3-methylbutanoate + NADP+ <=> (S)-2-Acetolactate + NADPH + H+ (R04439, EC 1.1.1.86). Catalysed by ketol-acid reductoisomerase: Vsou_16170.
- (R)-2,3-Dihydroxy-3-methylbutanoate => 3-Methyl-2-oxobutanoic acid. (R)-2,3-Dihydroxy-3-methylbutanoate <=> 3-Methyl-2-oxobutanoic acid + H2O (R04441, EC 4.2.1.9). Catalysed by dihydroxy-acid dehydratase: Vsou_16750.

## Modules complete in this genome
- Valine/isoleucine biosynthesis, pyruvate => valine / 2-oxobutanoate => isoleucine (M00019)
